Organism: Labedella endophytica. Proteins placed by automatic annotation (unreviewed entries).

Member: glycine hydroxymethyltransferase (EC 2.1.2.1). Genes: glyA (ELQ94_11640, A0A3S0VEX6)
  (6R)-5,10-methylene-5,6,7,8-tetrahydrofolate + glycine + H2O = (6S)-5,6,7,8-tetrahydrofolate + L-serine [RHEA:15481]
Member: methylenetetrahydrofolate dehydrogenase (NADP(+)) (EC 1.5.1.5); methenyltetrahydrofolate cyclohydrolase (EC 3.5.4.9). Genes: folD (ELQ94_11645, A0A3S1CQH7)
  (6R)-5,10-methylene-5,6,7,8-tetrahydrofolate + NADP(+) = (6R)-5,10-methenyltetrahydrofolate + NADPH [RHEA:22812]
  (6R)-5,10-methenyltetrahydrofolate + H2O = (6R)-10-formyltetrahydrofolate + H(+) [RHEA:23700]

Pathway: tetrahydrofolate interconversion (one-carbon metabolism) in Labedella endophytica.
